Selenocompound metabolism - Methanobacterium sp. BAmetb5
KEGG pathway meto00450
Organism: Methanobacterium sp. BAmetb5 (Prokaryotes > Archaea > Methanobacteriota > Methanobacterium)
Projected from a reference pathway through KEGG orthologs, so not all of it need apply to this organism.
Class: Metabolism > Metabolism of other amino acids

Reactions
* L-Selenocysteine => L-Alanine + Hydrogen selenide. L-Selenocysteine + Reduced acceptor <=> Hydrogen selenide + L-Alanine + Acceptor (R03599, EC 4.4.1.16). Catalysed by cysteine desulfurase / selenocysteine lyase: CIT02_07775.
* L-Seryl-tRNA(Sec) + Selenophosphoric acid => L-Selenocysteinyl-tRNA(Sec). L-Seryl-tRNA(Sec) + Selenophosphoric acid <=> L-Selenocysteinyl-tRNA(Sec) + Orthophosphate (R08219, EC 2.9.1.1). Catalysed by L-seryl-tRNA(Ser) seleniumtransferase: CIT02_00145.
* L-Selenocystathionine => Selenohomocysteine. L-Selenocystathionine + H2O <=> Selenohomocysteine + Ammonia + Pyruvate (R04941, EC 4.4.1.13). Catalysed by cysteine-S-conjugate beta-lyase: CIT02_02610.
* Selenohomocysteine => L-Selenomethionine. Selenohomocysteine + 5-Methyltetrahydropteroyltri-L-glutamate <=> L-Selenomethionine + Tetrahydropteroyltri-L-glutamate (R09365, EC 2.1.1.14). Catalysed by 5-methyltetrahydropteroyltriglutamate--homocysteine methyltransferase: CIT02_04250.
* L-Selenomethionine => Selenomethionyl-tRNA(Met). ATP + L-Selenomethionine + tRNA(Met) <=> AMP + Diphosphate + Selenomethionyl-tRNA(Met) (R04773, EC 6.1.1.10). Catalysed by methionyl-tRNA synthetase: CIT02_02180.
* Selenite => Hydrogen selenide. Hydrogen selenide + 3 NADP+ + 3 H2O <=> Selenite + 3 NADPH + 5 H+ (R03596, EC 1.8.1.9). Catalysed by thioredoxin reductase (NADPH): trxB (CIT02_06105).
* Methylselenic acid => Methaneselenol. 2 NADPH + 2 H+ + Methylselenic acid <=> 2 NADP+ + 2 H2O + Methaneselenol (R09372, EC 1.8.1.9). Catalysed by thioredoxin reductase (NADPH): trxB.
